A KEGG organism pathway
Organism: Serratia sarumanii (Prokaryotes > Bacteria > Enterobacteria > Serratia)
Genes are placed on KEGG's reference pathway by orthology. The organism may not use every step.
Only part of this genome's gene assignments is listed here.

Reaction sequence 1
1. D-Fructose 6-phosphate <=> D-Mannose 6-phosphate. D-Mannose 6-phosphate <=> D-Fructose 6-phosphate (R00772, EC 5.3.1.8). Catalysed by mannose-6-phosphate isomerase: manA (SSARUM_002188).
2. D-Mannose 6-phosphate <=> D-Mannose 1-phosphate (R01818, EC 5.4.2.8). Catalysed by phosphomannomutase: cpsG (SSARUM_001527).
3. D-Mannose 1-phosphate => GDP-mannose. GTP + D-Mannose 1-phosphate <=> Diphosphate + GDP-mannose (R00885, EC 2.7.7.13). Catalysed by mannose-1-phosphate guanylyltransferase: SSARUM_001526.

Further reactions
* D-Fructose => D-Fructose 6-phosphate. ATP + D-Fructose <=> ADP + D-Fructose 6-phosphate (R00760, EC 2.7.1.4). Catalysed by fructokinase: mak (SSARUM_000929), SSARUM_004066.
* D-Fructose 6-phosphate => D-Fructose 1,6-bisphosphate. ATP + D-Fructose 6-phosphate <=> ADP + D-Fructose 1,6-bisphosphate (R00756, EC 2.7.1.11). Catalysed by 6-phosphofructokinase 1: pfkA (SSARUM_004667).
* D-Fructose 1,6-bisphosphate => D-Fructose 6-phosphate. D-Fructose 1,6-bisphosphate + H2O <=> D-Fructose 6-phosphate + Orthophosphate (R00762, EC 3.1.3.11). Catalysed by fructose-1,6-bisphosphatase II: glpX (SSARUM_004659); fructose-1,6-bisphosphatase I: fbp (SSARUM_000359).
* D-Fructose 1,6-bisphosphate <=> D-Glyceraldehyde 3-phosphate. D-Fructose 1,6-bisphosphate <=> Glycerone phosphate + D-Glyceraldehyde 3-phosphate (R01068, EC 4.1.2.13). Catalysed by fructose-bisphosphate aldolase, class II: fbaA (SSARUM_003946); fructose-bisphosphate aldolase, class I: fbaB (SSARUM_003546).
* D-Glyceraldehyde 3-phosphate <=> Glycerone phosphate (R01015, EC 5.3.1.1). Catalysed by triosephosphate isomerase (TIM): tpiA (SSARUM_004665).
* D-Fructose 1-phosphate <=> Glycerone phosphate + D-Glyceraldehyde (R02568, EC 4.1.2.13). Catalysed by fructose-bisphosphate aldolase, class II: fbaA; fructose-bisphosphate aldolase, class I: fbaB.
* D-Fructose 1-phosphate => D-Fructose 1,6-bisphosphate. ATP + D-Fructose 1-phosphate <=> ADP + D-Fructose 1,6-bisphosphate (R13203, EC 2.7.1.56). Catalysed by 1-phosphofructokinase: fruK (SSARUM_003193).
* D-Fructose => D-Fructose 1-phosphate. Protein N(pi)-phospho-L-histidine + D-Fructose <=> Protein histidine + D-Fructose 1-phosphate (R03232, EC 2.7.1.202). Catalysed by fructose PTS system EIIBC or EIIC component: fruA (SSARUM_003192).
* D-Mannose => D-Mannose 6-phosphate. Protein N(pi)-phospho-L-histidine + D-Mannose <=> Protein histidine + D-Mannose 6-phosphate (R02630, EC 2.7.1.191). Catalysed by mannose PTS system EIIAB component: manX (SSARUM_002743).
* 2,4-Diketo-3-deoxy-L-fuconate => (S)-Lactate. 2,4-Diketo-3-deoxy-L-fuconate + H2O <=> (S)-Lactate + Pyruvate (R10691, EC 3.7.1.26). Catalysed by 2,4-didehydro-3-deoxy-L-rhamnonate hydrolase: SSARUM_000562.
* D-Sorbitol => Sorbitol 6-phosphate. Protein N(pi)-phospho-L-histidine + D-Sorbitol <=> Protein histidine + Sorbitol 6-phosphate (R05820, EC 2.7.1.198). Catalysed by glucitol/sorbitol PTS system EIIA component: srlB (SSARUM_003550); glucitol/sorbitol PTS system EIIB component: SSARUM_003549.
* Sorbitol 6-phosphate <=> D-Fructose 6-phosphate. Sorbitol 6-phosphate + NAD+ <=> D-Fructose 6-phosphate + NADH + H+ (R07133, EC 1.1.1.140). Catalysed by sorbitol-6-phosphate 2-dehydrogenase: srlD (SSARUM_003551).
* D-Allose => D-Allose 6-phosphate. ATP + D-Allose <=> ADP + D-Allose 6-phosphate (R03576, EC 2.7.1.55). Catalysed by allose kinase: alsK (SSARUM_003892).
* D-Allulose 6-phosphate <=> D-Fructose 6-phosphate (R09031, EC 5.1.3.-). Catalysed by D-allulose-6-phosphate 3-epimerase: alsE (SSARUM_003893).
* L-Fucono-1,5-lactone => L-Fuconate. L-Fucono-1,5-lactone + H2O <=> L-Fuconate (R10689, EC 3.1.1.120). Catalysed by L-fucono-1,5-lactonase: SSARUM_000564.
* L-Fuconate => 2-Dehydro-3-deoxy-L-fuconate. L-Fuconate <=> 2-Dehydro-3-deoxy-L-fuconate + H2O (R03688, EC 4.2.1.68). Catalysed by L-fuconate dehydratase: SSARUM_000563.
* 2-Dehydro-3-deoxy-L-fuconate => 2,4-Diketo-3-deoxy-L-fuconate. 2-Dehydro-3-deoxy-L-fuconate + NAD+ <=> 2,4-Diketo-3-deoxy-L-fuconate + NADH + H+ (R10690, EC 1.1.1.434). Catalysed by 2-dehydro-3-deoxy-L-fuconate 4-dehydrogenase: SSARUM_000561.
* alpha-L-Fucopyranose <=> beta-L-Fucopyranose (R10764, EC 5.1.3.29). Catalysed by L-fucose mutarotase: SSARUM_002940.
* beta-L-Fucopyranose => L-Fucono-1,5-lactone. beta-L-Fucopyranose + NADP+ <=> L-Fucono-1,5-lactone + NADPH + H+ (R13105, EC 1.1.1.435). Catalysed by L-fucose dehydrogenase: SSARUM_000565.
* D-Mannitol 1-phosphate <=> D-Fructose 6-phosphate. D-Mannitol 1-phosphate + NAD+ <=> D-Fructose 6-phosphate + NADH + H+ (R00758, EC 1.1.1.17). Catalysed by mannitol-1-phosphate 5-dehydrogenase: mtlD (SSARUM_000032).
* D-Mannitol 1-phosphate <=> Mannitol. D-Mannitol 1-phosphate + H2O <=> Mannitol + Orthophosphate (R02167, EC 3.1.3.22). Catalysed by mannitol-1-/sugar-/sorbitol-6-phosphatase: SSARUM_003287; mannitol-1-/sugar-/sorbitol-6-/2-deoxyglucose-6-phosphatase: hxpB (SSARUM_002046).
* Mannitol => D-Mannitol 1-phosphate. Protein N(pi)-phospho-L-histidine + Mannitol <=> Protein histidine + D-Mannitol 1-phosphate (R02704, EC 2.7.1.197). Catalysed by mannitol PTS system EIICBA or EIICB component: SSARUM_000031.

Other genes on the map
* SSARUM_000566: L-rhamnose mutarotase [K29028; EC 5.1.3.29]

This pathway is Fructose and mannose metabolism - Serratia sarumanii.
KEGG pathway ssar00051
Class: Metabolism > Carbohydrate metabolism

Modules complete in this genome
* GDP-Man biosynthesis, Fru-6P => GDP-Man (M01000)
